Isoleucine, leucine, valine biosynthesis in Hydrogenimonas

Genome GCA_003945285.1 (Campylobacterota); 10 of 11 orthologous groups present.

- IlvA, Threonine deaminase (COG1171; EC 4.3.1.19): NNO_0804 (BBG65507.1, 403 aa)
- IlvB, Acetolactate synthase large subunit (COG0028; EC 2.2.1.6): NNO_0807 (BBG65510.1, 563 aa)
- IlvH, Acetolactate synthase small subunit (COG0440; EC 2.2.1.6): NNO_0808 (BBG65511.1, 157 aa)
- IlvC, Ketol-acid reductoisomerase (COG0059; EC 1.1.1.86): NNO_0722 (BBG65425.1, 340 aa)
- IlvD, Dihydroxyacid dehydratase (COG0129; EC 4.2.1.9): NNO_2086 (BBG66789.1, 559 aa)
- LeuA, Isopropylmalate synthase (COG0119; EC 2.3.3.13): NNO_0390 (BBG65093.1, 518 aa)
- LeuC, 3-isopropylmalate dehydratase large subunit (COG0065; EC 4.2.1.33): NNO_0106 (BBG64808.1, 422 aa)
- LeuD, 3-isopropylmalate dehydratase small subunit (COG0066; EC 4.2.1.33): NNO_1280 (BBG65983.1, 169 aa)
- IlvE, Branched-chain amino acid aminotransferase (COG0115; EC 2.6.1.42): NNO_0244 (BBG64946.1, 304 aa), NNO_1862 (BBG66565.1, 192 aa)
- AspB, Alanine aminotransferase (COG0436; EC 2.6.1.2): NNO_0229 (BBG64931.1, 405 aa), NNO_0522 (BBG65225.1, 375 aa), NNO_0816 (BBG65519.1, 401 aa)
Not found in this genome: TyrB (COG1448)
